Organism: Hoylesella saccharolytica F0055. Proteins placed by automatic annotation (unreviewed entries).

Member: preQ1 synthase (EC 1.7.1.13). Genes: queF (HMPREF9151_01855, L1N6D0)
  7-aminomethyl-7-carbaguanine + 2 NADP(+) = 7-cyano-7-carbaguanine + 2 NADPH + 3 H(+) [RHEA:13409]
Member: tRNA-guanosine(34) preQ1 transglycosylase (EC 2.4.2.29). Genes: tgt (HMPREF9151_02266, L1N0N5)
  7-aminomethyl-7-carbaguanine + guanosine(34) in tRNA = 7-aminomethyl-7-carbaguanosine(34) in tRNA + guanine [RHEA:24104]
Member: S-adenosylmethionine:tRNA ribosyltransferase-isomerase (EC 2.4.99.17). Genes: queA (HMPREF9151_00394, L1NJE8)
  7-aminomethyl-7-carbaguanosine(34) in tRNA + S-adenosyl-L-methionine = epoxyqueuosine(34) in tRNA + adenine + L-methionine + 2 H(+) [RHEA:32155]

Pathway: tRNA-queuosine biosynthesis (trna modification) in Hoylesella saccharolytica F0055.
